Organism: Nosocomiicoccus ampullae DSM 19163, genome GCF_019357495.1 (Bacilli); 6 of 7 orthologous groups of one pathway present.

- SsuD, Pyrimidine monooxygenase RutA (COG2141; EC 1.14.99.46): KPF49_RS03455 (WP_183675190.1, 334 aa), KPF49_RS06750 (WP_219490095.1, 333 aa)
- PncA, Ureidoacrylate amidohydrolase (COG1335; EC 3.5.1.110): KPF49_RS07850 (WP_183672862.1, 180 aa)
- RidA, Enamine deaminase RidA (COG0251; EC 3.5.99.10): KPF49_RS07565 (WP_183675382.1, 126 aa)
- NfnB, Malonic semialdehyde reductase (COG0778; EC 1.1.1.298): KPF49_RS05655 (WP_183675509.1, 247 aa), KPF49_RS06255 (WP_183675163.1, 189 aa)
- YdfG, 3-hydroxy acid dehydrogenase (COG4221; 1.1.1.298;EC 1.1.1.381): KPF49_RS06835 (WP_183673833.1, 229 aa)
- UraA, Xanthine/uracil permease (COG2233): KPF49_RS06305 (WP_183675468.1, 440 aa)
Not found in this genome: RutF (COG1853)

Pathway or system: Pyrimidine degradation.
